# Biosynthesis of enediyne antibiotics - Humibacter ginsenosidimutans
KEGG pathway huw01059
Organism: Humibacter ginsenosidimutans (Prokaryotes > Bacteria > Actinomycetota > Humibacter)
Genes are placed on KEGG's reference pathway by orthology. The organism may not use every step.
Class: Metabolism > Metabolism of terpenoids and polyketides

Enediyne natural products are potent antitumor antibiotics produced by a variety of Actinomycetes. Enediyne has a unique structure consisting of three building blocks: aromatic, sugar and enediyne core. The enediyne core contains two acetylenic groups conjugated to a double bond in a 9- or 10-membered ring, and it is synthesized by an iterative type I polyketide synthase and other tailoring proteins. The 10-membered enediyne such as calicheamicin also contains an allylic trisulfide group, which acts as a trigger for diradical formation. This diagram shows the biosynthesis of C-1027, maduropeptin, neocarzinostatin, kedarcidin and calicheamicin. Some aromatic moieties are synthesized via iterative type I polyketide synthases, and others are derived from chorismate and aromatic amino acids such as tyrosine and azatyrosine. Finally, the aromatic and sugar building blocks are attached to the enediyne core by acyltransferases, condensation enzymes and glucosyltransferases.

Genes:
FPZ11_11035: alpha/beta fold hydrolase [K21159]

Compounds on the reference map, across all species:
L-Tyrosine; Malonyl-CoA; Chorismate; D-Mannose 1-phosphate; 6-Methylsalicylate; C-1027 Chromophore; Aromatized C-1027 chromophore; dTDP-4-dimethylamino-4,6-dideoxy-5-C-methyl-D-allose; 3,4-Dihydro-7-methoxy-2-methylene-3-oxo-2H-1,4-benzoxazine-5-carbonyl-CoA; (S)-3-Chloro-4,5-dihydroxy-beta-phenylalanyl-[pcp]; 3,4-Dihydro-7-methoxy-2-methylene-3-oxo-2H-1,4-benzoxazine-5-carboxylic acid; Calicheamicin gamma(1)I; Neocarzinostatin chromophore; 2-Amino-2-deoxyisochorismate; 3-(1-Carboxyvinyloxy)anthranilate; (S)-3-Chloro-beta-tyrosyl-[pcp]; 2-Hydroxy-7-methoxy-5-methyl-1-naphthoate; 2-Hydroxy-7-methoxy-5-methyl-1-naphthoyl-CoA; 2-Hydroxy-5-methyl-1-naphthoate; 2,7-Dihydroxy-5-methyl-1-naphthoate; Maduropeptin chromophore; Kedarcidin chromophore; 3,4-Dihydro-2-methylene-3-oxo-2H-1,4-benzoxazine-5-carboxylate; 3,4-Dihydro-7-hydroxy-2-methylene-3-oxo-2H-1,4-benzoxazine-5-carboxylate; (S)-beta-Tyrosine; (S)-beta-Tyrosyl-[pcp]; 3-(4-Hydroxyphenyl)-3-oxopropanoyl-[pcp]; 6-Methylsalicylyl-CoA; 3,6-Dimethylsalicylyl-CoA; NDP-D-mannose; NDP-4-oxo-6-deoxy-D-mannose; NDP-2,6-dideoxy-D-glycero-hex-2-enos-4-ulose; NDP-2-amino-4-oxo-2,6-dideoxy-D-galactose; NDP-2-amino-2,6-dideoxy-D-galactose; NDP-2-methylamino-2,6-dideoxy-D-galactose; 3,6,8-Trihydroxy-2-naphthoate; 3,6,7,8-Tetrahydroxy-2-naphthoate; 3-Hydroxy-6,7,8-trimethoxy-2-naphthoate; 3-Hydroxy-7,8-dimethoxy-6-isopropoxy-2-naphthoate; 3-Hydroxy-7,8-dimethoxy-6-isopropoxy-2-naphthoyl-CoA; Azatyrosine; (R)-2-Aza-beta-tyrosine; (R)-2-Aza-beta-tyrosyl-[pcp]; (R)-2-Aza-3-chloro-beta-tyrosyl-[pcp]; Calicheamicinone; Calicheamicin T0; 4-Deoxy-4-thio-alpha-D-digitoxosyl-calicheamicin T0; Calicheamicin PsAg; Calicheamicin alpha1(I); Calicheamicin alpha3(I); Orsellinate-[acp]; 2-Methoxyorsellinate-[acp]; 5-Iodo-2-methoxyorsellinate-[acp]; 3-Hydroxy-5-iodo-2-methoxyorsellinate-[acp]; 5-Iodo-2,3-dimethoxyorsellinate-[acp]; dTDP-4-hydroxyamino-4,6-dideoxy-alpha-D-glucose; dTDP-4-deoxy-4-thio-alpha-D-digitoxose; dTDP-3-O-methyl-beta-L-rhamnose; dTDP-4-ethylamino-3-O-methyl-2,4-dideoxy-L-threo-pentopyranose; 3-Hydroxyhexadeca-4,6,8,10,12,14-hexaenoyl-[acp]; 1,3,5,7,9,11,13-Pentadecaheptaene; 3-(2-Chloro-3-hydroxy-4-methoxyphenyl)-3-hydroxypropanoyl-[pcp]; dTDP-madurosamine

Related pathways:
Phenylalanine, tyrosine and tryptophan biosynthesis; Polyketide sugar unit biosynthesis; Pyruvate metabolism
